Thiamine metabolism in Paeniclostridium sordellii W10
Subsystem of AGORA2 Paeniclostridium sordellii W10, a genome-scale metabolic model of Paeniclostridium sordellii W10, version 2.01. It holds 7 reactions and 10 genes.
Reactions are grouped by the subsystem they have in other AGORA2 strains.

- ATP + L-cysteine + 1-deoxy-D-xylulose 5-phosphate + L-tyrosine => 4-Hydroxy-benzyl alcohol + 4-Methyl-5-(2-phosphoethyl)-thiazole + L-alanine + AMP + CO2 + H2O + H+ + Diphosphate in the cytoplasm. thiazole phosphate synthesis, encoded by unknown genes and (Paeniclostridium_sordellii_W10__.RAST.CDS.3245 or Paeniclostridium_sordellii_W10__.RAST.CDS.1493 or Paeniclostridium_sordellii_W10__.RAST.CDS.114 or Paeniclostridium_sordellii_W10__.RAST.CDS.3422 or Paeniclostridium_sordellii_W10__.RAST.CDS.1061).
- 2-Methyl-4-amino-5-hydroxymethylpyrimidine diphosphate + 4-Methyl-5-(2-phosphoethyl)-thiazole + H+ => Diphosphate + Thiamin monophosphate in the cytoplasm. thiamine-phosphate diphosphorylase (EC 2.5.1.3), encoded by Paeniclostridium_sordellii_W10__.RAST.CDS.825.
- ATP + Thiamin => AMP + H+ + Thiamine diphosphate in the cytoplasm. Thiamin Pyrophosphokinase (Ec 2.7.6.2), encoded by Paeniclostridium_sordellii_W10__.RAST.CDS.2620.
- H2O + Thiamin => 4-Amino-5-hydroxymethyl-2-methylpyrimidine + 4-Methyl-5-(2-hydroxyethyl)-thiazole + H+ in the cytoplasm. thiaminase (EC 3.5.99.2), encoded by Paeniclostridium_sordellii_W10__.RAST.CDS.827.
- 4-Amino-5-hydroxymethyl-2-methylpyrimidine + ATP => 4-Amino-2-methyl-5-phosphomethylpyrimidine + ADP + H+ in the cytoplasm. hydroxymethylpyrimidine kinase (ATP) (EC 2.7.1.49), encoded by Paeniclostridium_sordellii_W10__.RAST.CDS.829.
- 4-Amino-2-methyl-5-phosphomethylpyrimidine + ATP => 2-Methyl-4-amino-5-hydroxymethylpyrimidine diphosphate + ADP in the cytoplasm. phosphomethylpyrimidine kinase (EC 2.7.4.7), encoded by Paeniclostridium_sordellii_W10__.RAST.CDS.829.
- 4-Methyl-5-(2-hydroxyethyl)-thiazole + ATP => 4-Methyl-5-(2-phosphoethyl)-thiazole + ADP + H+ in the cytoplasm. hydroxyethylthiazole kinase (EC 2.7.1.50), encoded by Paeniclostridium_sordellii_W10__.RAST.CDS.828.